geranyl diphosphate biosynthesis

Organism: Zea mays CML103
Source: MaizeGDB_E2P2_CML103 E2P2 pathway table (computationally predicted pathway/genome database)

Identifier: PWY-5122
Synonyms: GPP biosynthesis
Pathway class: All-trans Polyprenyl Diphosphate Biosynthesis
Linked pathways: 3-methylbut-3-en-1-yl diphosphate -> methylerythritol phosphate pathway I
Evidence in the reference record: experimental

Summary (from the reference record of this pathway):
General Information: geranyl diphosphate (geranyl pyrophosphate, GPP) is the universal precursor of several classes of compounds, including the monoterpenes, a diverse group of compounds crucial for numerous biological roles. In plants monoterpenes are involved in defence against herbivores and pathogens, allelopathic interactions and pollination. Monoterpenes are also amongst the most important constituents of flavorings and fragrances for human consumption and can serve as therapeutic agents in human medicine (for review see [PMID 11069698]). GPP is produced by geranyl pyrophosphate synthases which catalyze the condensation of 3-methylbut-3-en-1-yl diphosphate (isopentenyl pyrophosphate, IPP) with prenyl diphosphate (dimethylallyl pyrophosphate, DMAPP) following a head-to-tail mechanism. In plants GPP is synthesized in plastids; IPP and DMAPP originate from the methylerythritol phosphate pathway I.

Reaction steps:
1. prenyl diphosphate + 3-methylbut-3-en-1-yl diphosphate => geranyl diphosphate + diphosphate (EC 2.5.1.1; GPPSYN-RXN)
   enzyme: dimethylallyltranstransferase, encoded by Zm00021ab108210, Zm00021ab331230

Genes (2): Zm00021ab108210, Zm00021ab331230
